# Secondary metabolism > terpenoids > carotenoid biosynthesis > carotenes

Organism: Solanum lycopersicum
Source: MapMan bin assignment (MapMan store resource 539)

Secondary metabolism > terpenoids > carotenoid biosynthesis > carotenes > phytoene synthase (PSY) (3):
- LOC101267734 (phytoene synthase 3)
- Psy1 (phytoene synthase 1, chloroplastic)
- PSY2 (phytoene synthase 2, chloroplastic)

Secondary metabolism > terpenoids > carotenoid biosynthesis > carotenes > phytoene desaturase (PDS) (1):
pds

Secondary metabolism > terpenoids > carotenoid biosynthesis > carotenes > zeta-carotene isomerase (Z-ISO) (1):
- Z-ISO (15-cis-zeta-carotene isomerase)

Secondary metabolism > terpenoids > carotenoid biosynthesis > carotenes > zeta-carotene desaturase (ZDS) (1):
- zds (zeta-carotene desaturase)

Secondary metabolism > terpenoids > carotenoid biosynthesis > carotenes > lycopene epsilon cyclase (LCY-e) (1):
CrtL-e-1

Secondary metabolism > terpenoids > carotenoid biosynthesis > carotenes > lycopene beta cyclase (LCY-b) (3):
LCY1, LOC101267662, NSY

Secondary metabolism > terpenoids > carotenoid biosynthesis > carotenes > carotenoid isomerase (CrtISO) (1):
CRTISO

Identifier: 9.1.6.1
Parent bin: Secondary metabolism > terpenoids > carotenoid biosynthesis
Child terms with annotated genes: Secondary metabolism > terpenoids > carotenoid biosynthesis > carotenes > phytoene synthase (PSY) (3); Secondary metabolism > terpenoids > carotenoid biosynthesis > carotenes > phytoene desaturase (PDS) (1); Secondary metabolism > terpenoids > carotenoid biosynthesis > carotenes > zeta-carotene isomerase (Z-ISO) (1); Secondary metabolism > terpenoids > carotenoid biosynthesis > carotenes > zeta-carotene desaturase (ZDS) (1); Secondary metabolism > terpenoids > carotenoid biosynthesis > carotenes > lycopene epsilon cyclase (LCY-e) (1); Secondary metabolism > terpenoids > carotenoid biosynthesis > carotenes > lycopene beta cyclase (LCY-b) (3); Secondary metabolism > terpenoids > carotenoid biosynthesis > carotenes > carotenoid isomerase (CrtISO) (1)
